Organism: Gemmata obscuriglobus. Proteins placed by automatic annotation (unreviewed entries).

Sub-pathway: IMP from hypoxanthine
Step 1 of 1: hypoxanthine phosphoribosyltransferase (EC 2.4.2.8). Genes: hpt (C1280_29820, A0A2Z3HH95)
  IMP + diphosphate = hypoxanthine + 5-phospho-alpha-D-ribose 1-diphosphate [RHEA:17973]
  GMP + diphosphate = guanine + 5-phospho-alpha-D-ribose 1-diphosphate [RHEA:25424]

Pathway: IMP biosynthesis via salvage pathway (purine metabolism) in Gemmata obscuriglobus.
